Exchange and demand reactions in Sphingomonas hankookensis CN3
Subsystem of EMBL GEMs Sphingomonas hankookensis CN3, a genome-scale metabolic model of Sphingomonas hankookensis CN3. It holds 157 reactions.

Boundary reactions, extracellular space, both ways: D-Glucose; H2O; H+; 2-Phosphoglycolate; 3,4-Dihydroxybenzoate; 3,4-Dihydroxy-trans-cinnamate; L-Leucine; 3 Hydroxyphenylacetic acid; 3-Methylbutanoic acid; 4-Hydroxybenzaldehyde; 4-Hydroxybenzoate; Chloride; 5-Dehydro-D-gluconate; Dextrin; L-Arabinose; Alpha-L-Arabinan (3 subunits); Acetoacetate; Acetaldehyde; N-Acetyl-D-glucosamine; Acetate; Choline; Phosphate; R Acetoin; Adenosine; Ammonium; 2-Oxoglutarate; L-Malate; D-Alanyl-D-alanine; L-Arginine; D Arabinose; Fe3+; L-Lysine; Ornithine; L-Aspartate; Arsenite; Arsenate; Potassium; L-Proline; Beta-Alanine; Cellobiose; Methanol; Alpha Methyl D glucoside; Beta Methylglucoside; Butyrate (n-C4:0); Benzyl alcohol; Benzoate; Calcium; Citrate; Magnesium; Mn2+; Co2+; Zinc; Succinate; Formate; Oxalate; CO2; Coenzyme A; Cytosine; Cu2+; Cu+; O2; L-Glutamate; Cytidine; Diacetyl; Deoxyadenosine; Decanoate (n-C10:0); Deoxycytidine; Deoxyuridine; D-Galacturonate; Ethanolamine; Ethanol; H2; Fe2+; Fe(III)dicitrate; Enterochelin; Fe-enterobactin; Ferulate; Folate; D-Fructose; L-Fucose; Fumarate; D-Galactose; D-Galactonate; Galactomannan(n=4 repeat units mannose, alpha-1,4 man); Galactomannan (n=600 repeat units mannose, alpha-1,4 man); Galactomannan(n=6 repeat units mannose, alpha-1,4 man); Reduced glutathione; D-Gluconate; D-Glucuronate; Beta-1,3/1,4-glucan (Barley, n=6, Glc beta1->3,4 Glc); Beta-1,3/1,4-glucan (Barley, n=4, Glc beta1->3,4 Glc); Glycine betaine; Glycerol; Oxidized glutathione; Hydrogen peroxide; Guanine; Hydrogen sulfide; 3-hydroxycinnamic acid; 4-Hydroxyphenylacetate; 3-(3-hydroxy-phenyl)propionate; Hypoxanthine; Isobutyrate; Isocitrate; L-Idonate; L-Isoleucine; Myo-Inositol; Alpha L Arabinan; Lactose; L-Lactate; Laminaribiose; Laminarin (n=30 repeat units, beta -1,3 glc); D-Malate; Maltoheptaose; Mannotetraose; Molybdate; Nitrite; Nitrate; Uridine; Oxaloacetate; Octanoate (n-C8:0); Orotate; Phenylacetic acid; (R)-Pantothenate; Propionate (n-C3:0); L-Prolinylglycine; Pyruvate; Sulfate; L-Valine; Raffinose; Urea; Salmochelin-S4-Fe-III; Salmochelin-S4; Shikimate; Sulfite; Sulfur; Thymidine; Trimethylamine; Trimethylamine N-oxide; Toluene; Trehalose; Thiosulfate; Vanillin; Vanillate; Xylan (12 backbone units, 3 glcur side chain); Xylan (4 backbone units, 1 glcur side chain); Xylan (8 backbone units, 2 glcur side chain); Xylotriose; D-Xylose; Xylobiose.
Boundary reactions, cytosol, leaves the system: 2-Octaprenyl-6-hydroxyphenol; P-Cresol; 4-Hydroxy-benzyl alcohol; 5'-deoxyribose; Bis-molybdopterin guanine dinucleotide; Heme O; Lipoate (protein bound); Siroheme.